A KEGG organism pathway
Organism: Aggregatibacter actinomycetemcomitans D11S-1 (Prokaryotes > Bacteria > other Gammaproteobacteria > Aggregatibacter)
Projected from a reference pathway through KEGG orthologs, so not all of it need apply to this organism.

[Reactions]
  Acetyl-CoA => Acetoacetyl-CoA. 2 Acetyl-CoA <=> CoA + Acetoacetyl-CoA (R00238, EC 2.3.1.9). Catalysed by acetyl-CoA C-acetyltransferase: D11S_0080.
  2-Phosphoglycolate => Glycolate. 2-Phosphoglycolate + H2O <=> Glycolate + Orthophosphate (R01334, EC 3.1.3.18). Catalysed by phosphoglycolate phosphatase: D11S_0367.
  Hydrogen peroxide => Oxygen. 2 Hydrogen peroxide <=> Oxygen + 2 H2O (R00009, EC 1.11.1.6). Catalysed by catalase: D11S_2121.
  Glycine => L-Serine. 5,10-Methylenetetrahydrofolate + Glycine + H2O <=> Tetrahydrofolate + L-Serine (R00945, EC 2.1.2.1). Catalysed by glycine hydroxymethyltransferase: glyA (D11S_1821).
  Hydroxypyruvate => D-Glycerate. D-Glycerate + NAD+ <=> Hydroxypyruvate + NADH + H+ (R01388, EC 1.1.1.29). Catalysed by glycerate dehydrogenase: D11S_0982.
  Glycine => Ammonia. Glycine + Tetrahydrofolate + NAD+ <=> 5,10-Methylenetetrahydrofolate + Ammonia + CO2 + NADH + H+ (R01221, EC 1.4.1.27). Catalysed by dihydrolipoyl dehydrogenase: D11S_1238.
  (S)-Malate <=> Oxaloacetate. (S)-Malate + NAD+ <=> Oxaloacetate + NADH + H+ (R00342, EC 1.1.1.37). Catalysed by malate dehydrogenase: D11S_1114.
  Formate <=> CO2. Formate + NAD+ <=> H+ + CO2 + NADH (R00519, EC 1.17.1.9). Catalysed by formate dehydrogenase major subunit: D11S_1731; formate dehydrogenase iron-sulfur subunit: D11S_1732; formate dehydrogenase subunit gamma: D11S_1733.
  Glycolate <=> Glyoxylate. Glycolate + NAD+ <=> Glyoxylate + NADH + H+ (R00717, EC 1.1.1.29). Catalysed by glycerate dehydrogenase: D11S_0982.
  L-Glutamate => L-Glutamine. ATP + L-Glutamate + Ammonia <=> ADP + Orthophosphate + L-Glutamine (R00253, EC 6.3.1.2). Catalysed by glutamine synthetase: glnA (D11S_1485).
  D-Glycerate => 2-Phospho-D-glycerate. D-Glycerate + ATP <=> 2-Phospho-D-glycerate + ADP (R08572, EC 2.7.1.165). Catalysed by glycerate 2-kinase: D11S_2060.
  N-Formylderivatives => Formate. 10-Formyltetrahydrofolate + H2O <=> Formate + Tetrahydrofolate (R00944, EC 3.5.1.10). Catalysed by formyltetrahydrofolate deformylase: D11S_1446.

[Compounds on the reference map, across all species]
Oxygen; CO2; Ammonia; Pyruvate; Acetyl-CoA; L-Glutamate; 2-Oxoglutarate; Hydrogen peroxide; Oxaloacetate; Glycine; Succinate; Glyoxylate; Formate; L-Glutamine; L-Serine; Succinyl-CoA; Propanoyl-CoA; Butanoyl-CoA; (S)-Malate; Citrate; Glycolate; Hydroxypyruvate; 3-Phospho-D-glycerate; Oxalate; D-Glycerate; Glycolaldehyde; Isocitrate; Oxalyl-CoA; Acetoacetyl-CoA; cis-Aconitate; meso-Tartaric acid; 2-Phospho-D-glycerate; (S)-Methylmalonyl-CoA; Formyl-CoA; Crotonoyl-CoA; Pentanoyl-CoA; (R,R)-Tartaric acid; Dihydroxyfumarate; 2-Phosphoglycolate; 4-Hydroxy-2-oxoglutarate; 2-Hydroxy-3-oxopropanoate; D-Ribulose 1,5-bisphosphate; (R)-Methylmalonyl-CoA; Ethylene glycol; Mesaconate; 3-Ethylmalate; 3-Oxalomalate; 3-Propylmalate; Formyl phosphate; 2-Hydroxy-3-oxoadipate; 2-Hydroxy-3-oxosuccinate; trans-2,3-Epoxysuccinate; (R)-3-Hydroxybutanoyl-CoA; L-threo-3-Methylaspartate; L-Malyl-CoA; L-erythro-3-Methylmalyl-CoA; 2-Methylfumaryl-CoA; N-Formylderivatives; (2S)-Ethylmalonyl-CoA; (2S)-Methylsuccinyl-CoA; (2R)-Ethylmalonyl-CoA

The pathway described above: Glyoxylate and dicarboxylate metabolism - Aggregatibacter actinomycetemcomitans D11S-1
KEGG pathway aat00630
Class: Metabolism > Carbohydrate metabolism
